Organism: Mycobacteroides franklinii. Proteins placed by automatic annotation (unreviewed entries).

Sub-pathway: (S)-malate from isocitrate
Step 2 of 2: malate synthase (EC 2.3.3.9). Genes: glcB (CCUG63697_03039, A0A4R8R0I6)
  glyoxylate + acetyl-CoA + H2O = (S)-malate + CoA + H(+) [RHEA:18181]

Pathway: glyoxylate cycle (carbohydrate metabolism) in Mycobacteroides franklinii.
